# Protein modification > targeting peptide maturation > mitochondrion > preprotein processing peptidase (ICP55)

Organism: Quercus lobata
Source: MapMan bin assignment (PLAZA 5.0)

Genes assigned to this bin (3):
- LOC115976152 (Metallopeptidase M24 family protein)
- LOC115982926 (intermediate cleaving peptidase 55, mitochondrial-like)
- QL03p016490

Identifier: 18.11.2.3
Parent bin: Protein modification > targeting peptide maturation > mitochondrion
